MapMan bin: Protein homeostasis > ubiquitin-proteasome system > ubiquitin-fold protein deconjugation > ubiquitin deconjugation > UBP deubiquitinase activities > deubiquitinase (UBP15-21)
Species: Brassica oleracea
Database: MapMan bin assignment (PLAZA 5.0)
Identifier: 19.2.3.1.1.6
Parent bin: Protein homeostasis > ubiquitin-proteasome system > ubiquitin-fold protein deconjugation > ubiquitin deconjugation > UBP deubiquitinase activities

Genes assigned to this bin (7):
BolC3t18318H BolC8t49397H BolC7t45859H BolC5t30256H BolC4t26973H BolC1t01917H BolC8t51485H
